Candidatus Cytomitobacter primus

Carbohydrate-active enzymes of this genome, by CAZy family (locus or protein name [GenBank protein]).
Taxonomy ID: 2066024
Lineage: cellular organisms; Bacteria; Pseudomonadati; Pseudomonadota; Alphaproteobacteria; Holosporales; Holosporaceae; Candidatus Cytomitobacter
Glycoside Hydrolases (GH) in 1 proteins; GlycosylTransferases (GT) in 3 proteins

GH108
  FZC34_01850 [QEK38646.1]
GT28
  FZC34_01010 [QEK38493.1]
GT51
  FZC34_01310 [QEK38545.1]
GT119
  FZC34_01545 [QEK38590.1]